A KEGG organism pathway
Organism: Corvus cornix (hooded crow) (Eukaryotes > Animals > Birds > Passeriformes)
The steps and any description are KEGG's general ones. This genome's genes are matched to them by orthology.

## Genes
EZH1 (104697765): histone-lysine N-methyltransferase EZH1 isoform X1 [K17451; EC 2.1.1.356]
EZH2 (104688925): histone-lysine N-methyltransferase EZH2 isoform X1 [K11430; EC 2.1.1.356]
EED (104690344): polycomb protein EED isoform X1 [K11462]
SUZ12 (104694256): polycomb protein SUZ12 [K11463]
RBBP7 (104686175): histone-binding protein RBBP7 isoform X1 [K11659]
MTF2 (104695343): metal-response element-binding transcription factor 2 isoform X2 [K11485]
PHF19 (104688505): PHD finger protein 19 isoform X1 [K11486]
LCOR (104695804): ligand-dependent corepressor isoform X1 [K26260]
AEBP2 (104692275): zinc finger protein AEBP2 isoform X1 [K17452]
JARID2 (104691419): protein Jumonji [K11478]
BAP1 (104683444): ubiquitin carboxyl-terminal hydrolase BAP1 isoform X1 [K08588; EC 3.4.19.12]
ASXL1 (104687713): polycomb group protein ASXL1 [K11471]
ASXL3 (104690413): putative Polycomb group protein ASXL3 isoform X1 [K11471]
ASXL2 (120411655): putative Polycomb group protein ASXL2 [K11471]
OGT (104691638): UDP-N-acetylglucosamine--peptide N-acetylglucosaminyltransferase 110 kDa subunit isoform X1 [K09667; EC 2.4.1.255]
YY1 (104688801): transcriptional repressor protein YY1 [K09201]
MBD5 (104694224): methyl-CpG-binding domain protein 5 [K23219]
FOXK2 (104695653): forkhead box protein K2 [K09404]
FOXK1 (104685030): forkhead box protein K1 [K09404]
RNF2 (104693609): E3 ubiquitin-protein ligase RING2 isoform X1 [K10695; EC 2.3.2.27]
BMI1 (104689224): polycomb complex protein BMI-1 [K11459]
CBX2 (104698237): chromobox protein homolog 2 [K11451]
CBX4 (120410961): E3 SUMO-protein ligase CBX4 isoform X1 [K11452; EC 2.3.2.-]
CBX6 (104696524): chromobox protein homolog 6 isoform X1 [K11453]
CBX7 (104696525): LOW QUALITY PROTEIN: chromobox protein homolog 7 [K11454]
CBX8 (120410962): LOW QUALITY PROTEIN: chromobox protein homolog 8 [K11455]
PHC1 (104690272): polyhomeotic-like protein 1 isoform X1 [K11456]
PHC2 (104698584): polyhomeotic-like protein 2 [K11457]
PHC3 (104688048): polyhomeotic-like protein 3 isoform X1 [K11458]
SCML2 (104686178): sex comb on midleg-like protein 2 isoform X1 [K11465]
SCMH1 (104697952): polycomb protein SCMH1 isoform X1 [K11461]
SFMBT2 (104694519): scm-like with four MBT domains protein 2 isoform X1 [K26269]
SFMBT1 (104683223): scm-like with four MBT domains protein 1 [K26269]
UBE2D2 (104693523): ubiquitin-conjugating enzyme E2 D2 [K06689; EC 2.3.2.23]
UBE2D1 (104695082): ubiquitin-conjugating enzyme E2 D1 isoform X1 [K06689; EC 2.3.2.23]
UBE2D3 (104697097): ubiquitin-conjugating enzyme E2 D3 [K06689; EC 2.3.2.23]
USP16 (104686985): ubiquitin carboxyl-terminal hydrolase 16 isoform X1 [K11844; EC 3.4.19.12]
USP45 (104691908): ubiquitin carboxyl-terminal hydrolase 45 isoform X1 [K11844; EC 3.4.19.12]
RYBP (104683374): RING1 and YY1-binding protein [K11469]
YAF2 (104698451): YY1-associated factor 2 [K11468]
PCGF1 (120409910): LOW QUALITY PROTEIN: polycomb group RING finger protein 1 [K11487]
KDM2B (104688702): lysine-specific demethylase 2B isoform X5 [K10276; EC 1.14.11.27]
KDM2A (104684132): lysine-specific demethylase 2A [K10276; EC 1.14.11.27]
BCOR (104686226): LOW QUALITY PROTEIN: BCL-6 corepressor [K23215]
BCORL1 (104691695): LOW QUALITY PROTEIN: BCL-6 corepressor-like protein 1 [K26199]
SKP1 (104683717): S-phase kinase-associated protein 1 [K03094]
USP7 (104684700): ubiquitin carboxyl-terminal hydrolase 7 [K11838; EC 3.4.19.12]
PCGF3 (104689761): polycomb group RING finger protein 3 isoform X1 [K11488]
PCGF5 (104696354): polycomb group RING finger protein 5 isoform X1 [K11489]
AUTS2 (104695796): LOW QUALITY PROTEIN: autism susceptibility gene 2 protein [K23214]
FBRSL1 (104688628): fibrosin-1-like protein isoform X1 [K26254]
DCAF7 (104698628): DDB1- and CUL4-associated factor 7 [K11805]
TEX10 (104685822): testis-expressed protein 10 isoform X1 [K14827]
CREBBP (104684955): CREB-binding protein isoform X1 [K04498; EC 2.3.1.48]
EP300 (104696533): histone acetyltransferase p300 [K04498; EC 2.3.1.48]
PCGF6 (104695475): polycomb group RING finger protein 6 [K11470]
E2F6 (104685435): transcription factor E2F6 isoform X5 [K09390]
TFDP1 (104686104): transcription factor Dp-1 isoform X1 [K04683]
MAX (120410007): protein max [K04453]
MGA (104698504): MAX gene-associated protein isoform X1 [K23399]
L3MBTL1 (104698035): lethal(3)malignant brain tumor-like protein 1 isoform X1 [K24387]
L3MBTL3 (104690710): lethal(3)malignant brain tumor-like protein 3 isoform X5 [K24387]
104697706: lethal(3)malignant brain tumor-like protein 3 isoform X7 [K24387]
L3MBTL2 (104696343): lethal(3)malignant brain tumor-like protein 2 isoform X1 [K24387]
CBX3 (104689094): chromobox protein homolog 3 isoform X1 [K11586]
WDR5 (104688343): WD repeat-containing protein 5 [K14963]
HDAC2 (104691262): histone deacetylase 2 isoform X2 [K06067; EC 3.5.1.98]

The pathway described above: Polycomb repressive complex - Corvus cornix (hooded crow)
KEGG pathway ccw03083
Class: Genetic Information Processing > Chromosome
